Protein lipoylation via exogenous pathway in Toxoplasma gondii VEG

Class: Protein modification. Proteins placed by automatic annotation (unreviewed entries).

Sub-pathway: protein N(6)-(lipoyl)lysine from lipoate
Step 1 of 2: lipoate--protein ligase (EC 6.3.1.20). Genes: TGVEG_271820 (V4ZW02)
  L-lysyl-[lipoyl-carrier protein] + (R)-lipoate + ATP = N(6)-[(R)-lipoyl]-L-lysyl-[lipoyl-carrier protein] + AMP + diphosphate + H(+) [RHEA:49288]
